Organism: Oryza sativa japonica
Source: OryzaCyc PMN 17 (computationally predicted pathway/genome database)

Reactions in order:
1. H2O + D-myo-inositol (1,4,5)-trisphosphate => D-myo-inositol (1,4)-bisphosphate + phosphate (EC 3.1.3.56)
   enzyme: inositol-polyphosphate 5-phosphatase, encoded by Os05g0535600, Os01g0716800, Os01g0183300, Os08g0524100, Os09g0500300
2. D-myo-inositol (1,4)-bisphosphate + H2O => phosphate + 1D-myo-inositol 4-monophosphate (EC 3.1.3.57)
   enzyme: inositol-1,4-bisphosphate 1-phosphatase, encoded by Os12g0183200, Os07g0558200
3. 1D-myo-inositol 4-monophosphate + H2O => myo-inositol + phosphate (EC 3.1.3.25)
   no enzyme is linked to this step in the database

Genes (7): Os05g0535600, Os01g0716800, Os01g0183300, Os08g0524100, Os09g0500300, Os12g0183200, Os07g0558200

The pathway described above is: D-myo-inositol (1,4,5)-trisphosphate degradation

Identifier: PWY-6363
Pathway class: Cyclitol Degradation
Linked pathways: myo-inositol -> 3-phosphoinositide biosynthesis -> D-myo-inositol (1,4,5)-trisphosphate biosynthesis; D-myo-inositol (1,4,5)-trisphosphate -> D-myo-inositol (1,4,5)-trisphosphate biosynthesis

Summary:
Supporting evidence for this pathway in Oryza sativa Japonica Group: This pathway is on the list of Accept-If-Predicted Pathways (AIPP) generated for the COMET project, which includes pathways that are present widely throughout the plant kingdom. The AIPP list contains pathways that are automatically accepted if they are predicted for any plant species database. However, AIPP pathways are not automatically imported into databases if they are not predicted by the Pathologic program. Summary from MetaCyc: D-myo-inositol (1,4,5)-trisphosphate is a secondary messenger molecule used in signal transduction and lipid signaling in eukaryotic cells. It mediates the biological response of a large number of hormones and neurotransmitters in target cells by regulating calcium release from intracellular stores. D-myo-inositol (1,4,5)-trisphosphate is synthesized by hydrolysis of phosphatidylinositol 4,5-bisphosphate (PIP2), a phospholipid that is located in the plasma membrane, by the action of phospholipase C, as described in D-myo-inositol (1,4,5)-trisphosphate biosynthesis. Once formed, the levels of D-myo-inositol (1,4,5)-trisphosphate are tightly regulated by two mechanisms. In the first mechanism, which is described in this pathway, the compound is dephosphorylated in three successive steps, via D-myo-inositol (1,4)-bisphosphate and 1D-myo-inositol 4-monophosphate [PMID 6285891, 6095097], providing myo-inositol that can be recycled to the plasma membrane as posphatidylinositol. In the second mechanism, D-myo-inositol (1,4,5)-trisphosphate is phosphorylated further to generate additional phosphoinositol compounds, many of which play key roles in various cellular processes (see D-myo-inositol (1,3,4)-trisphosphate biosynthesis).
